Galactose metabolism in Qipengyuania pelagi

Class: Carbohydrate metabolism. Proteins placed by automatic annotation (unreviewed entries).

Member: UDP-glucose 4-epimerase (EC 5.1.3.2). Genes: galE (GRI47_14055, A0A844YD18)
  UDP-alpha-D-glucose = UDP-alpha-D-galactose [RHEA:22168]
